MapMan bin: Plant reproduction > fertilization > gamete fusion factor (DMP8-9)
Species: Glycine max
Database: MapMan bin assignment (MapMan store resource 533)
Identifier: 28.3.3
Parent bin: Plant reproduction > fertilization

Genes assigned to this bin (2):
- LOC100802901 (protein DMP9)
- LOC100806096 (protein DMP9)
